# Ascorbate and aldarate metabolism - Ignisphaera aggregans
KEGG pathway iag00053
Organism: Ignisphaera aggregans (Prokaryotes > Archaea > Thermoproteota > Ignisphaera)
Derived from the reference map by orthology, which does not show that the pathway is active here.
Class: Metabolism > Carbohydrate metabolism

Reactions:
* beta-D-Glucuronoside => D-Glucuronate. H2O + beta-D-Glucuronoside <=> D-Glucuronate + Alcohol (R01478, EC 3.2.1.31). Catalysed by beta-glucuronidase: Igag_0371.
* 5-Dehydro-4-deoxy-D-glucarate <=> 2-Hydroxy-3-oxopropanoate + Pyruvate. 5-Dehydro-4-deoxy-D-glucarate <=> Pyruvate + 2-Hydroxy-3-oxopropanoate (R02754, EC 4.1.2.20). Catalysed by 2-dehydro-3-deoxyglucarate aldolase: Igag_0375.
* 2-Hydroxy-3-oxopropanoate + Pyruvate <=> 2-Dehydro-3-deoxy-D-glucarate (R03277, EC 4.1.2.20). Catalysed by 2-dehydro-3-deoxyglucarate aldolase: Igag_0375.
